Betaine biosynthesis via choline pathway in Acinetobacter colistiniresistens

Class: Amine and polyamine biosynthesis. Proteins placed by automatic annotation (unreviewed entries).

Sub-pathway: betaine from betaine aldehyde
Step 1 of 1: betaine-aldehyde dehydrogenase (EC 1.2.1.8); choline dehydrogenase (EC 1.1.99.1). Genes: betA (F889_01682, N9R6Z3)
  betaine aldehyde + NAD(+) + H2O = glycine betaine + NADH + 2 H(+) [RHEA:15305]
  choline + A = betaine aldehyde + AH2 [RHEA:17433]
Step 1 of 1: betaine-aldehyde dehydrogenase (EC 1.2.1.8). Genes: betB (F889_01683, N9QWG5)
  betaine aldehyde + NAD(+) + H2O = glycine betaine + NADH + 2 H(+) [RHEA:15305]
  betaine aldehyde + NADP(+) + H2O = glycine betaine + NADPH + 2 H(+) [RHEA:30067]

Not placed at a step:
Other members. Genes: betI (F889_01684, N9R5H8)
